Organism: Oryza sativa ssp. indica
Source: MapMan bin assignment (PLAZA 5.0)

Genes assigned to this bin (4):
OsR498G0307335800.01, OsR498G1220970700.01, OsR498G1119438100.01, OsR498G0713887500.01

MapMan bin: RNA processing > RNA surveillance > mRNA deadenylation-dependent decay > mRNA decapping complex > regulatory component DCP1
Identifier: 16.4.2.2.1
Parent bin: RNA processing > RNA surveillance > mRNA deadenylation-dependent decay > mRNA decapping complex
